A KEGG organism pathway
Organism: Dictyoglomus thermophilum (Prokaryotes > Bacteria > Dictyoglomota > Dictyoglomus)
Derived from the reference map by orthology, which does not show that the pathway is active here.

## Reactions
- Ammonia => L-Glutamine. ATP + L-Glutamate + Ammonia <=> ADP + Orthophosphate + L-Glutamine (R00253, EC 6.3.1.2). Catalysed by glutamine synthetase: glnA_1 (DICTH_0173), glnA_2 (DICTH_1907).
- L-Glutamate <=> Ammonia. L-Glutamate + NADP+ + H2O <=> 2-Oxoglutarate + Ammonia + NADPH + H+ (R00248, EC 1.4.1.13). Catalysed by glutamate synthase (NADPH) small chain: gltA (DICTH_0931).
- L-Glutamine => L-Glutamate. 2 L-Glutamate + NADP+ <=> L-Glutamine + 2-Oxoglutarate + NADPH + H+ (R00114, EC 1.4.1.13). Catalysed by glutamate synthase (NADPH) small chain: gltA.
- CO2 => HCO3-. HCO3- + H+ <=> CO2 + H2O (R10092, EC 4.2.1.1). Catalysed by carbonic anhydrase: DICTH_1743.
- 2-Nitropropane => Nitrite. Ethylnitronate + Oxygen + Reduced FMN <=> Acetaldehyde + Nitrite + FMN + H2O (R00025, EC 1.13.12.16). Catalysed by nitronate monooxygenase: DICTH_0278.

The pathway described above: Nitrogen metabolism - Dictyoglomus thermophilum
KEGG pathway dth00910
Class: Metabolism > Energy metabolism
